# Nitrogen metabolism - Pseudomonas mucidolens
KEGG pathway pmud00910
Organism: Pseudomonas mucidolens (Prokaryotes > Bacteria > other Gammaproteobacteria > Pseudomonas)
The steps and any description are KEGG's general ones. This genome's genes are matched to them by orthology.
Class: Metabolism > Energy metabolism

[Denitrification, nitrate => nitrogen (module M00529, complete in this genome)]
(1) Nitrate <=> Nitrite. Nitrite + Acceptor + H2O <=> Nitrate + Reduced acceptor (R00798, EC 1.7.99.-). Catalysed by nitrate reductase / nitrite oxidoreductase, alpha subunit: narG (NCTC8068_02540); nitrate reductase / nitrite oxidoreductase, beta subunit: narY (NCTC8068_02539); assimilatory nitrate reductase catalytic subunit: narB (NCTC8068_01585); nitrate reductase gamma subunit: narI (NCTC8068_02537).
(2) Nitrite => Nitric oxide. Nitric oxide + H2O + Ferricytochrome c <=> Nitrite + Ferrocytochrome c + H+ (R00783, EC 1.7.2.1). Catalysed by nitrite reductase (NO-forming) / hydroxylamine reductase: nirS_1 (NCTC8068_02860). Alternatively: Nitric oxide + H2O + Oxidized azurin <=> Nitrite + Reduced azurin + H+ (R00785, EC 1.7.2.1). Catalysed by nitrite reductase (NO-forming) / hydroxylamine reductase: nirS_1.
(3) Nitric oxide => Nitrous oxide. 2 Nitric oxide + 2 Ferrocytochrome c + 2 H+ <=> Nitrous oxide + 2 Ferricytochrome c + H2O (R00294, EC 1.7.2.5). Catalysed by nitric oxide reductase subunit C: norC (NCTC8068_02856); nitric oxide reductase subunit B: norB (NCTC8068_02855).
(4) Nitrous oxide => Nitrogen. Nitrogen + 2 Ferricytochrome c + H2O <=> Nitrous oxide + 2 Ferrocytochrome c + 2 H+ (R02804, EC 1.7.2.4). Catalysed by nitrous-oxide reductase: nosZ (NCTC8068_02839).

[Assimilatory nitrate reduction, nitrate => ammonia (module M00531, complete in this genome)]
(1) Nitrate <=> Nitrite. Reaction R00798 (narG, narY, narB, narI), as in step 1 of module M00529.
(2) Nitrite => Ammonia. Ammonia + 3 NAD+ + 2 H2O <=> Nitrite + 3 NADH + 3 H+ (R00787, EC 1.7.1.4). Catalysed by nitrite reductase [NAD(P)H] small subunit: nasE (NCTC8068_01586); nitrite reductase [NAD(P)H] large subunit: thcD (NCTC8068_01587). Alternatively: Ammonia + 3 NADP+ + 2 H2O <=> Nitrite + 3 NADPH + 3 H+ (R00789, EC 1.7.1.4). Catalysed by nitrite reductase [NAD(P)H] small subunit: nasE; nitrite reductase [NAD(P)H] large subunit: thcD.

[Further reactions]
  Nitrate => Nitrite. Nitrate + Hydroquinone <=> Nitrite + Quinone + H2O (R09497, EC 1.7.5.1). Catalysed by nitrate reductase / nitrite oxidoreductase, alpha subunit: narG; nitrate reductase / nitrite oxidoreductase, beta subunit: narY; nitrate reductase gamma subunit: narI.
  Ammonia => L-Glutamine. ATP + L-Glutamate + Ammonia <=> ADP + Orthophosphate + L-Glutamine (R00253, EC 6.3.1.2). Catalysed by glutamine synthetase: puuA_1 (NCTC8068_01391), glnA_2 (NCTC8068_03217), puuA_2 (NCTC8068_03270), puuA_3 (NCTC8068_05141), puuA_4 (NCTC8068_05144), glnA_1 (NCTC8068_00355).
  L-Glutamate <=> Ammonia. L-Glutamate + NAD+ + H2O <=> 2-Oxoglutarate + Ammonia + NADH + H+ (R00243, EC 1.4.1.2). Catalysed by glutamate dehydrogenase: gdhB (NCTC8068_02770).
  L-Glutamate <=> Ammonia. L-Glutamate + NADP+ + H2O <=> 2-Oxoglutarate + Ammonia + NADPH + H+ (R00248, EC 1.4.1.13, 1.4.1.4). Catalysed by glutamate dehydrogenase (NADP+): gdhA2 (NCTC8068_04553); glutamate synthase (NADPH) large chain: gltB_1 (NCTC8068_00423); glutamate synthase (NADPH) small chain: gltD (NCTC8068_00424).
  L-Glutamine => L-Glutamate. 2 L-Glutamate + NADP+ <=> L-Glutamine + 2-Oxoglutarate + NADPH + H+ (R00114, EC 1.4.1.13). Catalysed by glutamate synthase (NADPH) large chain: gltB_1; glutamate synthase (NADPH) small chain: gltD.
  CO2 => HCO3-. HCO3- + H+ <=> CO2 + H2O (R10092, EC 4.2.1.1). Catalysed by carbonic anhydrase: cah (NCTC8068_00053), can (NCTC8068_00827).
  Hydroxylamine => Ammonia. Ammonia + NAD+ + H2O <=> Hydroxylamine + NADH + H+ (R00143, EC 1.7.99.1). Catalysed by nitrite reductase (NO-forming) / hydroxylamine reductase: nirS_1.
  2-Nitropropane => Nitrite. Ethylnitronate + Oxygen + Reduced FMN <=> Acetaldehyde + Nitrite + FMN + H2O (R00025, EC 1.13.12.16). Catalysed by nitronate monooxygenase: NCTC8068_02263, NCTC8068_04822.
  Formamide => Ammonia + Formate. Formamide + H2O <=> Formate + Ammonia (R00524, EC 3.5.1.49). Catalysed by formamidase: NCTC8068_04872.

[Other genes on the map]
  narT_1 (NCTC8068_01590): putative nitrate transporter [K02575]
  narK (NCTC8068_02541): nitrite extrusion protein 2 [K02575]
  narT_2 (NCTC8068_02542): nitrite extrusion protein 1 [K02575]

[Modules complete in this genome]
  Denitrification, nitrate => nitrogen (M00529)
  Assimilatory nitrate reduction, nitrate => ammonia (M00531)
